Organism: Streptomyces fungicidicus. Proteins placed by automatic annotation (unreviewed entries).

Other members. Genes: CNQ36_29225 (A0A494V6Z5)

Pathway: L-ascorbate biosynthesis (cofactor biosynthesis) in Streptomyces fungicidicus.
